# Phenylalanine metabolism - Oceanisphaera profunda
KEGG pathway opf00360
Organism: Oceanisphaera profunda (Prokaryotes > Bacteria > other Gammaproteobacteria > Oceanisphaera)
Derived from the reference map by orthology, which does not show that the pathway is active here.
Class: Metabolism > Amino acid metabolism

## Reactions
- Phenylpyruvate <=> L-Phenylalanine. L-Phenylalanine + 2-Oxoglutarate <=> Phenylpyruvate + L-Glutamate (R00694, EC 2.6.1.57, 2.6.1.9). Catalysed by histidinol-phosphate aminotransferase: CBP31_00320, CBP31_01870; aromatic-amino-acid transaminase: CBP31_00385.
- D-Phenylalanine => Phenylpyruvate. D-Phenylalanine + H2O + Quinone <=> Phenylpyruvate + Ammonia + Hydroquinone (R01374, EC 1.4.5.1). Catalysed by D-amino-acid dehydrogenase: CBP31_00510, CBP31_01670, CBP31_01935.
- Phenethylamine <=> Phenylacetaldehyde. Phenethylamine + Oxygen + H2O <=> Phenylacetaldehyde + Ammonia + Hydrogen peroxide (R02613, EC 1.4.3.4). Catalysed by monoamine oxidase: CBP31_00965.
